Lipoprotein biosynthesis (signal peptide cleavage) in Velocimicrobium porci

Class: Protein modification. Proteins placed by automatic annotation (unreviewed entries).

Other members. Genes: lspA (FYJ58_08800, A0A6L5XYN8)
